Cyanoamino acid metabolism - Sinorhizobium meliloti GR4
KEGG pathway smeg00460
Organism: Sinorhizobium meliloti GR4 (Prokaryotes > Bacteria > Alphaproteobacteria > Sinorhizobium)
Derived from the reference map by orthology, which does not show that the pathway is active here.
Class: Metabolism > Metabolism of other amino acids

Reactions
  3-Cyano-L-alanine => gamma-Glutamyl-beta-cyanoalanine. 3-Cyano-L-alanine + L-Glutamate <=> gamma-Glutamyl-beta-cyanoalanine + H2O (R03970, EC 2.3.2.2). Catalysed by gamma-glutamyltranspeptidase / glutathione hydrolase: C770_GR4pD0127.
  3-Aminopropiononitrile => gamma-Glutamyl-beta-aminopropiononitrile. 3-Aminopropiononitrile + L-Glutamate <=> gamma-Glutamyl-beta-aminopropiononitrile + H2O (R03971, EC 2.3.2.2). Catalysed by gamma-glutamyltranspeptidase / glutathione hydrolase: C770_GR4pD0127.
  Dhurrin => (S)-4-Hydroxymandelonitrile. Dhurrin + H2O <=> (S)-4-Hydroxymandelonitrile + beta-D-Glucose (R10035, EC 3.2.1.21). Catalysed by beta-glucosidase: C770_GR4Chr3019.
  Glycine <=> L-Serine. 5,10-Methylenetetrahydrofolate + Glycine + H2O <=> Tetrahydrofolate + L-Serine (R00945, EC 2.1.2.1). Catalysed by glycine hydroxymethyltransferase: C770_GR4Chr1220.
  Prunasin => Mandelonitrile. Prunasin + H2O <=> Mandelonitrile + D-Glucose (R02558, EC 3.2.1.21). Catalysed by beta-glucosidase: C770_GR4Chr3019.
  Amygdalin => Prunasin. Prunasin + D-Glucose <=> Amygdalin + H2O (R02985, EC 3.2.1.21). Catalysed by beta-glucosidase: C770_GR4Chr3019.
  Lotaustralin => (2R)-2-Hydroxy-2-methylbutanenitrile. Lotaustralin + H2O <=> (2R)-2-Hydroxy-2-methylbutanenitrile + beta-D-Glucose (R10039, EC 3.2.1.21). Catalysed by beta-glucosidase: C770_GR4Chr3019.
  Linamarin => Acetone cyanohydrin. Linamarin + H2O <=> Acetone cyanohydrin + beta-D-Glucose (R10040, EC 3.2.1.21). Catalysed by beta-glucosidase: C770_GR4Chr3019.

Compounds on the reference map, across all species
Ammonia; Glycine; L-Aspartate; L-Serine; L-Phenylalanine; L-Tyrosine; L-Cysteine; L-Asparagine; L-Valine; Glutamate; L-Isoleucine; Formamide; Mandelonitrile; Prunasin; Hydrogen cyanide; Alanine; Linamarin; 3-Cyano-L-alanine; Acetone cyanohydrin; N-Hydroxy-L-tyrosine; (E)-2-Methylpropanal oxime; (S)-4-Hydroxymandelonitrile; (E)-4-Hydroxyphenylacetaldoxime; Dhurrin; 3-Aminopropiononitrile; gamma-Glutamyl-beta-cyanoalanine; alpha-Aminopropiononitrile; gamma-Amino-gamma-cyanobutanoate; gamma-Glutamyl-beta-aminopropiononitrile; Amygdalin; Lotaustralin; N,N-Dihydroxy-L-tyrosine; Phenylacetonitrile; (Z)-Phenylacetaldehyde oxime; (2R)-2-Hydroxy-2-methylbutanenitrile; (E)-2-Methylbutanal oxime; N-Hydroxy-L-phenylalanine; (E)-Phenylacetaldoxime; N,N-Dihydroxy-L-phenylalanine; N-Hydroxy-L-isoleucine; N,N-Dihydroxy-L-isoleucine; (Z)-2-Methylbutanal oxime; N-Hydroxy-L-valine; N,N-Dihydroxy-L-valine; (Z)-2-Methylpropanal oxime

Related pathways
  Alanine, aspartate and glutamate metabolism; Glycine, serine and threonine metabolism; Cysteine and methionine metabolism; Valine, leucine and isoleucine biosynthesis; Tyrosine metabolism; Phenylalanine metabolism; beta-Alanine metabolism; Selenocompound metabolism; D-Amino acid metabolism; Glutathione metabolism; Nitrogen metabolism
